Glycine, serine, alanine, and threonine metabolism in Acinetobacter qingfengensis ANC 4671
Subsystem of EMBL GEMs Acinetobacter qingfengensis ANC 4671, a genome-scale metabolic model of Acinetobacter qingfengensis ANC 4671. It holds 3 reactions and 2 genes.
The model file names no subsystems; reactions are grouped by the subsystem or pathway that their identifiers have in BiGG, VMH, KEGG or MetaCyc, so a group may be only a fragment of its pathway.

- L-Homoserine + NAD+ ⇌ L-Aspartate 4-semialdehyde + H+ + NADH in the cytosol. HSDx (EC 1.1.1.3), encoded by WP_070069271.1.
- L-Allo-threonine → Acetaldehyde + Glycine in the cytosol. L-allo-Threonine Aldolase (EC 4.1.2.5), encoded by WP_070068669.1.
- L-Threonine → Acetaldehyde + Glycine in the cytosol. Threonine aldolase (EC 4.1.2.5), encoded by WP_070068669.1.

Genes: WP_070069271.1, WP_070068669.1